Pathway: Tryptophan metabolism - Latilactobacillus curvatus
KEGG pathway lcv00380
Organism: Latilactobacillus curvatus (Prokaryotes > Bacteria > Bacilli > Latilactobacillus)
The steps and any description are KEGG's general ones. This genome's genes are matched to them by orthology.
Class: Metabolism > Amino acid metabolism

Reactions:
* 3-Hydroxyanthranilate => Cinnavalininate. 2 3-Hydroxyanthranilate + 4 Oxygen <=> Cinnavalininate + 2 Superoxide + 2 Hydrogen peroxide + 2 H+ (R02670, EC 1.11.1.6). Catalysed by catalase: FBA2_01015.
* 2-Oxoadipate => Glutaryl-CoA. 2-Oxoadipate + CoA + NAD+ <=> Glutaryl-CoA + CO2 + NADH + H+ (R01933, EC 1.2.1.-). Catalysed by dihydrolipoyl dehydrogenase: FBA2_04225.
* Acetoacetyl-CoA => Acetyl-CoA. 2 Acetyl-CoA <=> CoA + Acetoacetyl-CoA (R00238, EC 2.3.1.9). Catalysed by acetyl-CoA C-acetyltransferase: FBA2_07450.
